Organism: Robertkochia marina. Proteins placed by automatic annotation (unreviewed entries).

Member: 6-carboxytetrahydropterin synthase (EC 4.1.2.50). Genes: E7Z59_02500 (A0A4S3M2W6), E7Z59_13735 (A0A4V3UXU2)
  7,8-dihydroneopterin 3'-triphosphate + H2O = 6-carboxy-5,6,7,8-tetrahydropterin + triphosphate + acetaldehyde + 2 H(+) [RHEA:27966]
Member: 7-carboxy-7-deazaguanine synthase (EC 4.3.99.3). Genes: queE (E7Z59_11830, A0A4V3UXY5)
  6-carboxy-5,6,7,8-tetrahydropterin + H(+) = 7-carboxy-7-carbaguanine + NH4(+) [RHEA:27974]

Pathway: 7-cyano-7-deazaguanine biosynthesis (purine metabolism) in Robertkochia marina.
